TCA cycle in Agrococcus casei LMG 22410
Subsystem of EMBL GEMs Agrococcus casei LMG 22410, a genome-scale metabolic model of Agrococcus casei LMG 22410. It holds 4 reactions and 4 genes.
The model file names no subsystems; reactions are grouped by the subsystem or pathway that their identifiers have in BiGG, VMH, KEGG or MetaCyc, so a group may be only a fragment of its pathway.

- Fumarate + Menaquinol 6 -> Succinate + Menaquinone 6 in the cytosol. FRD5 (EC 1.3.99.1), no gene assigned.
- ATP + Bicarbonate + Pyruvate -> ADP + H+ + Oxaloacetate + Phosphate in the cytosol. Pyruvate carboxylase (EC 6.4.1.1), encoded by dut or CZ674_RS09170.
- NAD+ + Dihydrolipoamide -> H+ + NADH + Lipoamide in the cytosol. Pyruvate dehydrogenase (dihydrolipoamide dehydrogenase) reversible (EC 1.8.1.4), encoded by lpdA or WP_086992921.1.
- 2-Oxoglutarate + H+ + Lipoamide <-> CO2 + S Succinyldihydrolipoamide in the cytosol. Oxoglutarate dehydrogenase (lipoamide) (EC 1.2.4.2), no gene assigned.

Genes: dut, CZ674_RS09170, lpdA, WP_086992921.1